L-homocysteine biosynthesis in Faecalibacter rhinopitheci

Class: Amino-acid biosynthesis. Proteins placed by automatic annotation (unreviewed entries).

Sub-pathway: L-homocysteine from S-adenosyl-L-homocysteine
Step 1 of 1: adenosylhomocysteinase (EC 3.13.2.1). Genes: ahcY (IM532_08870, A0A8J7FXP1)
  S-adenosyl-L-homocysteine + H2O = L-homocysteine + adenosine [RHEA:21708]
